Organism: Hymenobacter coccineus. Proteins placed by automatic annotation (unreviewed entries).

Sub-pathway: 2-oxobutanoate from L-threonine
Step 1 of 1: threonine ammonia-lyase (EC 4.3.1.19). Genes: ilvA (BEN49_07595, A0A1G1TH18)
  L-threonine = 2-oxobutanoate + NH4(+) [RHEA:22108]

Sub-pathway: L-isoleucine from 2-oxobutanoate
Step 1 of 4: acetolactate synthase (EC 2.2.1.6). Genes: BEN49_07585 (A0A1G1TGU3), BEN49_07580 (A0A1G1TGU5)
  2 pyruvate + H(+) = (2S)-2-acetolactate + CO2 [RHEA:25249]
Step 3 of 4: dihydroxy-acid dehydratase (EC 4.2.1.9). Genes: ilvD (BEN49_07575, A0A1G1TGU7)
  (2R)-2,3-dihydroxy-3-methylbutanoate = 3-methyl-2-oxobutanoate + H2O [RHEA:24809]
  (2R,3R)-2,3-dihydroxy-3-methylpentanoate = (S)-3-methyl-2-oxopentanoate + H2O [RHEA:27694]
Step 4 of 4: branched-chain-amino-acid transaminase (EC 2.6.1.42). Genes: BEN49_15150 (A0A1G1SSM1)
  L-valine + 2-oxoglutarate = 3-methyl-2-oxobutanoate + L-glutamate [RHEA:24813]
  L-leucine + 2-oxoglutarate = 4-methyl-2-oxopentanoate + L-glutamate [RHEA:18321]
  L-isoleucine + 2-oxoglutarate = (S)-3-methyl-2-oxopentanoate + L-glutamate [RHEA:24801]

Not placed at a step:
Other members. Genes: BEN49_07590 (A0A1G1TGU9)

Pathway: L-isoleucine biosynthesis (amino-acid biosynthesis) in Hymenobacter coccineus.
